Lanosterol biosynthesis in Hanseniaspora uvarum

Class: Terpene metabolism. Proteins placed by automatic annotation (unreviewed entries).

Sub-pathway: lanosterol from farnesyl diphosphate
Step 1 of 3: squalene synthase (EC 2.5.1.21). Genes: AWRI3580_g3455 (A0A1E5RCR3)
  2 (2E,6E)-farnesyl diphosphate + NADPH + H(+) = squalene + 2 diphosphate + NADP(+) [RHEA:32295]
  2 (2E,6E)-farnesyl diphosphate + NADH + H(+) = squalene + 2 diphosphate + NAD(+) [RHEA:32299]
Step 2 of 3: squalene monooxygenase (EC 1.14.14.17). Genes: AWRI3580_g228 (A0A1E5S167)
  squalene + reduced [NADPH--hemoprotein reductase] + O2 = (S)-2,3-epoxysqualene + oxidized [NADPH--hemoprotein reductase] + H2O + H(+) [RHEA:25282]
